Organism: Allobosea caraganae. Proteins placed by automatic annotation (unreviewed entries).

Sub-pathway: L-histidine from 5-phospho-alpha-D-ribose 1-diphosphate
Step 1 of 9: ATP phosphoribosyltransferase (EC 2.4.2.17). Genes: DWE98_24535 (A0A370KZS4)
  1-(5-phospho-beta-D-ribosyl)-ATP + diphosphate = 5-phospho-alpha-D-ribose 1-diphosphate + ATP [RHEA:18473]
Step 2 of 9: phosphoribosyl-ATP diphosphatase (EC 3.6.1.31). Genes: hisE (DWE98_07205, A0A370L9I3), hisE (DWE98_05430, A0A370L9R5)
  1-(5-phospho-beta-D-ribosyl)-ATP + H2O = 1-(5-phospho-beta-D-ribosyl)-5'-AMP + diphosphate + H(+) [RHEA:22828]
Step 3 of 9: phosphoribosyl-AMP cyclohydrolase (EC 3.5.4.19); phosphoribosyl-ATP diphosphatase (EC 3.6.1.31). Genes: hisI (DWE98_02745, A0A370LD95)
  1-(5-phospho-beta-D-ribosyl)-5'-AMP + H2O = 1-(5-phospho-beta-D-ribosyl)-5-[(5-phospho-beta-D-ribosylamino)methylideneamino]imidazole-4-carboxamide [RHEA:20049]
  1-(5-phospho-beta-D-ribosyl)-ATP + H2O = 1-(5-phospho-beta-D-ribosyl)-5'-AMP + diphosphate + H(+) [RHEA:22828]
Step 4 of 9: 1-(5-phosphoribosyl)-5-[(5-phosphoribosylamino)methylideneamino]imidazole-4-carboxamide isomerase (EC 5.3.1.16). Genes: hisA (DWE98_07185, A0A370L8B8)
  1-(5-phospho-beta-D-ribosyl)-5-[(5-phospho-beta-D-ribosylamino)methylideneamino]imidazole-4-carboxamide = 5-[(5-phospho-1-deoxy-D-ribulos-1-ylimino)methylamino]-1-(5-phospho-beta-D-ribosyl)imidazole-4-carboxamide [RHEA:15469]
Step 5 of 9: imidazole glycerol-phosphate synthase (EC 4.3.2.10). Genes: hisF (DWE98_07200, A0A370L8C6)
  5-[(5-phospho-1-deoxy-D-ribulos-1-ylimino)methylamino]-1-(5-phospho-beta-D-ribosyl)imidazole-4-carboxamide + L-glutamine = D-erythro-1-(imidazol-4-yl)glycerol 3-phosphate + 5-amino-1-(5-phospho-beta-D-ribosyl)imidazole-4-carboxamide + L-glutamate + H(+) [RHEA:24793]
Step 5 of 9: imidazole glycerol-phosphate synthase (EC 4.3.2.10); glutaminase (EC 3.5.1.2). Genes: hisH (DWE98_07180, A0A370L8N0)
  5-[(5-phospho-1-deoxy-D-ribulos-1-ylimino)methylamino]-1-(5-phospho-beta-D-ribosyl)imidazole-4-carboxamide + L-glutamine = D-erythro-1-(imidazol-4-yl)glycerol 3-phosphate + 5-amino-1-(5-phospho-beta-D-ribosyl)imidazole-4-carboxamide + L-glutamate + H(+) [RHEA:24793]
  L-glutamine + H2O = L-glutamate + NH4(+) [RHEA:15889]
Step 6 of 9: imidazoleglycerol-phosphate dehydratase (EC 4.2.1.19). Genes: hisB (DWE98_07170, A0A370L8N1)
  D-erythro-1-(imidazol-4-yl)glycerol 3-phosphate = 3-(imidazol-4-yl)-2-oxopropyl phosphate + H2O [RHEA:11040]
Step 7 of 9: histidinol-phosphate transaminase (EC 2.6.1.9). Genes: hisC (DWE98_26325, A0A370KYT3)
  L-histidinol phosphate + 2-oxoglutarate = 3-(imidazol-4-yl)-2-oxopropyl phosphate + L-glutamate [RHEA:23744]
Step 8 of 9: histidinol-phosphatase (EC 3.1.3.15). Genes: hisN (DWE98_06485, A0A370LAA0)
  L-histidinol phosphate + H2O = L-histidinol + phosphate [RHEA:14465]
Step 9 of 9: histidinol dehydrogenase (EC 1.1.1.23). Genes: hisD (DWE98_09240, A0A370L774)
  L-histidinol + 2 NAD(+) + H2O = L-histidine + 2 NADH + 3 H(+) [RHEA:20641]

Pathway: L-histidine biosynthesis (amino-acid biosynthesis) in Allobosea caraganae.
